# Chromatin organisation > post-translational histone modification > histone acetylation > NuA4 histone acetyltransferase complex

Organism: Physcomitrium patens
Source: MapMan bin assignment (MapMan store resource 542)

Chromatin organisation > post-translational histone modification > histone acetylation > NuA4 histone acetyltransferase complex > Piccolo module (8):
- pp3c2_37980v3.1
- pp3c17_17740v3.1
- pp3c16_8390v3.1
- pp3c4_18030v3.1
- pp3c24_15450v3.1
- pp3c8_15220v3.1
- pp3c23_7050v3.1
- pp3c17_6960v3.1

Chromatin organisation > post-translational histone modification > histone acetylation > NuA4 histone acetyltransferase complex > assembly platform (7):
pp3c26_13463v3.1 pp3c26_13270v3.1 pp3c17_20000v3.1 pp3c26_13460v3.1 pp3c26_13274v3.1 pp3c4_31630v3.1 pp3c7_10800v3.1

Chromatin organisation > post-translational histone modification > histone acetylation > NuA4 histone acetyltransferase complex > TINTIN module (3):
- pp3c11_2210v3.1
- pp3c14_19070v3.1
- pp3c7_24000v3.1

Chromatin organisation > post-translational histone modification > histone acetylation > NuA4 histone acetyltransferase complex > helicase component RVB (3):
pp3c14_1470v3.1 pp3c16_21430v3.1 pp3c16_8750v3.1

Chromatin organisation > post-translational histone modification > histone acetylation > NuA4 histone acetyltransferase complex > module shared with NuA4/SWR1 complexes (6):
pp3c12_18350v3.1, pp3c15_24010v3.1, pp3c1_35180v3.1, pp3c2_4040v3.1, pp3c3_27360v3.1, pp3c9_24230v3.1

Identifier: 12.3.2.1
Parent bin: Chromatin organisation > post-translational histone modification > histone acetylation
Child terms with annotated genes: Chromatin organisation > post-translational histone modification > histone acetylation > NuA4 histone acetyltransferase complex > Piccolo module (8); Chromatin organisation > post-translational histone modification > histone acetylation > NuA4 histone acetyltransferase complex > assembly platform (7); Chromatin organisation > post-translational histone modification > histone acetylation > NuA4 histone acetyltransferase complex > TINTIN module (3); Chromatin organisation > post-translational histone modification > histone acetylation > NuA4 histone acetyltransferase complex > helicase component RVB (3); Chromatin organisation > post-translational histone modification > histone acetylation > NuA4 histone acetyltransferase complex > module shared with NuA4/SWR1 complexes (6)
